# Phytohormone action

Organism: Solanum tuberosum
Source: MapMan bin assignment (PLAZA 5.0)

Phytohormone action > abscisic acid (62):
LOC102594525, PGSC0003DMG403006826, LOC102581020, PGSC0003DMG400017620, LOC107059098, LOC102597599, LOC102587901, LOC102603461, PGSC0003DMG400022125, LOC102578808, LOC102592837, PGSC0003DMG400020599, PYL1, LOC102604114, LOC102582558, PGSC0003DMG400024184, PGSC0003DMG400016338, ZEP, LOC107059097, LOC102596202, LOC102577733, LOC102577811, LOC102598078, PGSC0003DMG402018708, LOC102599290,
LOC102578907, PGSC0003DMG400020606, LOC102594622, LOC102584670, LOC102599844, LOC102585714, PGSC0003DMG400020607, PGSC0003DMG400010238, LOC102578373, PYL8, LOC102577723, LOC102593804, LOC102591866, LOC102605008, LOC102598131, PGSC0003DMG402017405, LOC102591194, LOC102580526, LOC102598224, LOC102593313, LOC102579707, LOC102577541, LOC102577783, LOC102586421, LOC102588119,
LOC102580567, LOC102605088, LOC102591856, LOC102594860, LOC102602772, PGSC0003DMG400019162, PGSC0003DMG401017405, LOC102584412, LOC102586342, LOC102581856, PGSC0003DMG400025795, LOC102591831

Phytohormone action > signalling peptides (184):
LOC102578294, LOC102578496, LOC102579134, LOC102579370, LOC102579834, LOC102580184, LOC102580265, LOC102580617, LOC102580989, LOC102581791, LOC102581871, LOC102582131, LOC102582266, LOC102582517, LOC102582561, LOC102582824, LOC102583332, LOC102583506, LOC102583659, LOC102583776, LOC102585629, LOC102586020, LOC102586237, LOC102586248, LOC102586393,
LOC102586596, LOC102586868, LOC102586983, LOC102587702, LOC102587807, LOC102588145, LOC102588186, LOC102588340, LOC102588417, LOC102588598, LOC102588973, LOC102589331, LOC102589718, LOC102589836, LOC102590576, LOC102590578, LOC102590832, LOC102591621, LOC102591778, LOC102591904, LOC102591961, LOC102592370, LOC102593180, LOC102593302, LOC102593476,
LOC102594596, LOC102594762, LOC102594765, LOC102594843, LOC102595907, LOC102596090, LOC102596131, LOC102596273, LOC102596380, LOC102596871, LOC102597241, LOC102597896, LOC102598189, LOC102598321, LOC102598363, LOC102598368, LOC102598639, LOC102598678, LOC102599081, LOC102599130, LOC102599209, LOC102599226, LOC102599469, LOC102599648, LOC102600097,
LOC102600225, LOC102600451, LOC102600777, LOC102600781, LOC102601801, LOC102601853, LOC102602186, LOC102602566, LOC102602831, LOC102602866, LOC102603149, LOC102603432, LOC102604191, LOC102604283, LOC102604914, LOC102605674, LOC102606173, LOC102606389, LOC107058203, LOC107060803, LOC107062921, PGSC0003DMG400000697, PGSC0003DMG400000830, PGSC0003DMG400001064, PGSC0003DMG400001194,
PGSC0003DMG400001226, PGSC0003DMG400001227, PGSC0003DMG400001369, PGSC0003DMG400001471, PGSC0003DMG400002141, PGSC0003DMG400002490, PGSC0003DMG400003065, PGSC0003DMG400003311, PGSC0003DMG400003995, PGSC0003DMG400003996, PGSC0003DMG400004191, PGSC0003DMG400004801, PGSC0003DMG400004934, PGSC0003DMG400004941, PGSC0003DMG400005703, PGSC0003DMG400006357, PGSC0003DMG400006400, PGSC0003DMG400006901, PGSC0003DMG400007032, PGSC0003DMG400007123, PGSC0003DMG400007299, PGSC0003DMG400007307, PGSC0003DMG400007864, PGSC0003DMG400008333, PGSC0003DMG400010012,
PGSC0003DMG400012465, PGSC0003DMG400013361, PGSC0003DMG400013670, PGSC0003DMG400013733, PGSC0003DMG400014581, PGSC0003DMG400014649, PGSC0003DMG400014874, PGSC0003DMG400014879, PGSC0003DMG400014880, PGSC0003DMG400015401, PGSC0003DMG400015814, PGSC0003DMG400016161, PGSC0003DMG400016438, PGSC0003DMG400016874, PGSC0003DMG400016995, PGSC0003DMG400017624, PGSC0003DMG400019660, PGSC0003DMG400019902, PGSC0003DMG400019979, PGSC0003DMG400020111, PGSC0003DMG400020669, PGSC0003DMG400020670, PGSC0003DMG400020671, PGSC0003DMG400020672, PGSC0003DMG400020673,
PGSC0003DMG400020674, PGSC0003DMG400020677, PGSC0003DMG400020678, PGSC0003DMG400020687, PGSC0003DMG400021488, PGSC0003DMG400021669, PGSC0003DMG400023192, PGSC0003DMG400023269, PGSC0003DMG400024379, PGSC0003DMG400024522, PGSC0003DMG400024665, PGSC0003DMG400024991, PGSC0003DMG400025030, PGSC0003DMG400025738, PGSC0003DMG400026072, PGSC0003DMG400026083, PGSC0003DMG400026867, PGSC0003DMG400028013, PGSC0003DMG400028609, PGSC0003DMG400028838, PGSC0003DMG400029662, PGSC0003DMG400030388, PGSC0003DMG400030926, PGSC0003DMG400031500, PGSC0003DMG400031737,
PGSC0003DMG400033120, PGSC0003DMG400034420, PGSC0003DMG400040066, PGSC0003DMG400042474, PGSC0003DMG400043836, PGSC0003DMG401011559, PGSC0003DMG402012433, PGSC0003DMG402019252, PGSC0003DMG402027015

Phytohormone action > auxin (94):
- LOC102577929 (auxin-responsive protein IAA27)
- LOC102578728 (protein TRANSPORT INHIBITOR RESPONSE 1-like)
- LOC102578779 (auxin-induced protein 22D-like)
- LOC102578999 (protein TRANSPORT INHIBITOR RESPONSE 1)
- LOC102579163 (auxin efflux carrier component 3-like)
- LOC102579839 (2-oxoglutarate-dependent dioxygenase DAO-like)
- LOC102580524 (probable indole-3-pyruvate monooxygenase YUCCA5)
- LOC102580803 (indole-3-acetic acid-amido synthetase GH3.6)
- LOC102581585 (auxin-responsive protein IAA13)
- LOC102581759 (probable indole-3-pyruvate monooxygenase YUCCA7)
- LOC102582086 (probable indole-3-pyruvate monooxygenase YUCCA5)
- LOC102582783 (topless-related protein 4-like)
- LOC102583018 (protein TRANSPORT INHIBITOR RESPONSE 1-like)
- LOC102583064 (auxin efflux carrier component 2)
- LOC102583370 (auxin efflux carrier component 7)
- LOC102583661 (auxin-responsive protein IAA20-like)
- LOC102584108 (methylesterase 17)
- LOC102584145 (indole-3-acetic acid-amido synthetase GH3.6)
- LOC102584151 (probable indole-3-pyruvate monooxygenase YUCCA8)
- LOC102584700 (indole-3-acetic acid-amido synthetase GH3.6-like)
- LOC102584904 (amidase 1)
- LOC102585218 (auxin-responsive protein IAA26)
- LOC102585451 (indole-3-acetic acid-amido synthetase GH3.6-like)
- LOC102585800 (putative auxin efflux carrier component 8)
- LOC102585970 (auxin-responsive protein IAA13)
- LOC102586390 (auxin-responsive protein IAA4-like)
- LOC102586886 (uncharacterized transporter YBR287W-like)
- LOC102587488 (auxin-responsive protein IAA3-like)
- LOC102587769 (auxin response factor 19-like)
- LOC102587812 (auxin-responsive protein IAA16-like)
- LOC102587959 (ABC transporter B family member 19)
- LOC102588079 (probable auxin efflux carrier component 1b)
- LOC102588233 (tryptophan aminotransferase-related protein 2-like)
- LOC102589089 (uncharacterized LOC102589089)
- LOC102589167 (L-tryptophan--pyruvate aminotransferase 1-like)
- LOC102590029 (indole-3-pyruvate monooxygenase YUCCA6)
- LOC102590171 (topless-related protein 3)
- LOC102590393 (indole-3-acetate O-methyltransferase 1-like)
- LOC102590668 (auxin-induced protein 22D-like)
- LOC102591186 (auxin-responsive protein IAA13-like)
- LOC102591513 (auxin efflux carrier component 1-like)
- LOC102592266 (L-tryptophan--pyruvate aminotransferase 1-like)
- LOC102592438 (auxin response factor 19)
- LOC102592610 (L-tryptophan--pyruvate aminotransferase 1-like)
- LOC102592808 (2-oxoglutarate-dependent dioxygenase DAO-like)
- LOC102592864 (auxin-responsive protein IAA4-like)
- LOC102593208 (auxin-responsive protein IAA14-like)
- LOC102594021 (auxin response factor 7-like)
- LOC102595865 (protein TRANSPORT INHIBITOR RESPONSE 1-like)
- LOC102595982 (probable indole-3-acetic acid-amido synthetase GH3.1)
- LOC102596004 (uncharacterized LOC102596004)
- LOC102596833 (probable auxin efflux carrier component 1c)
- LOC102598471 (protein kinase PINOID 2)
- LOC102598585 (uncharacterized transporter YBR287W-like)
- LOC102598710 (indole-3-acetate O-methyltransferase 1)
- LOC102599338 (auxin-responsive protein IAA17)
- LOC102599665 (auxin-induced protein IAA6-like)
- LOC102600299 (probable indole-3-acetic acid-amido synthetase GH3.1)
- LOC102601189 (uncharacterized transporter C5D6.04)
- LOC102601683 (uncharacterized LOC102601683)
- LOC102602017 (auxin-responsive protein IAA29-like)
- LOC102602326 (indole-3-acetic acid-amido synthetase GH3.6-like)
- LOC102603358 (L-tryptophan--pyruvate aminotransferase 1-like)
- LOC102604622 (putative auxin efflux carrier component 8)
- LOC102604728 (probable indole-3-acetic acid-amido synthetase GH3.1)
- LOC107062167 (probable indole-3-pyruvate monooxygenase YUCCA10)
- LOC107063205 (probable indole-3-pyruvate monooxygenase YUCCA10)
- PGSC0003DMG400001412
- PGSC0003DMG400002118
- PGSC0003DMG400002550
- PGSC0003DMG400006393
- PGSC0003DMG400006744
- PGSC0003DMG400010532
- PGSC0003DMG400011572
- PGSC0003DMG400013445
- PGSC0003DMG400013649
- PGSC0003DMG400016280
- PGSC0003DMG400016512
- PGSC0003DMG400018931
- PGSC0003DMG400020478
- PGSC0003DMG400026087
- PGSC0003DMG400029398
- PGSC0003DMG400029970
- PGSC0003DMG400030755
- PGSC0003DMG400035331
- PGSC0003DMG400037625
- PGSC0003DMG400039755
- PGSC0003DMG400042349
- PGSC0003DMG400043142
- PGSC0003DMG400046578
- PGSC0003DMG400046885
- PGSC0003DMG401001381
- PGSC0003DMG401014138
- PGSC0003DMG402019457

Phytohormone action > brassinosteroid (47):
- LOC102583626 (cytosolic sulfotransferase 12-like)
- LOC102581305 (shaggy-related protein kinase eta-like)
- LOC102591639 (probable serine/threonine-protein kinase At5g41260)
- LOC102582400 (cytosolic sulfotransferase 12-like)
- LOC102594357 (serine/threonine-protein kinase BRI1-like 2)
- LOC102586873 (TPR repeat-containing thioredoxin TTL1-like)
- LOC102597810 (protein BRASSINAZOLE-RESISTANT 1-like)
- LOC102591184 (probable serine/threonine-protein kinase At4g35230)
- LOC102585599 (BES1/BZR1 homolog protein 4)
- LOC102589645 (receptor-like protein kinase BRI1-like 3)
- LOC102603315 (cytochrome P450 85A1)
- LOC102603727 (cytosolic sulfotransferase 12-like)
- LOC107057660 (probable serine/threonine-protein kinase At5g41260)
- LOC102600919 (steroid 5-alpha-reductase DET2)
- LOC102605030 (BRI1 kinase inhibitor 1)
- PGSC0003DMG400017690
- LOC102582327 (BES1/BZR1 homolog protein 4-like)
- LOC102583495 (steroid 5-alpha-reductase DET2)
- LOC102603786 (cytochrome P450 90B1)
- LOC102579869 (probable serine/threonine-protein kinase At5g41260)
- PGSC0003DMG400021304
- PGSC0003DMG400013129
- LOC102604617 (TPR repeat-containing thioredoxin TTL1)
- LOC102582060 (BES1/BZR1 homolog protein 2-like)
- LOC102606232 (systemin receptor SR160)
- LOC102602293 (BRI1 kinase inhibitor 1-like)
- PGSC0003DMG400025717
- LOC102604642 (probable serine/threonine-protein kinase At4g35230)
- BSL2 (serine/threonine-protein phosphatase BSL3-like)
- PGSC0003DMG400027849
- PGSC0003DMG400037578
- PGSC0003DMG400012594
- LOC102592614 (BES1/BZR1 homolog protein 4)
- LOC102598106 (3-epi-6-deoxocathasterone 23-monooxygenase)
- PGSC0003DMG400027536
- LOC102603392 (cytosolic sulfotransferase 12-like)
- LOC102585985 (probable serine/threonine-protein kinase At5g41260)
- PGSC0003DMG400046295
- LOC102600959 (shaggy-related protein kinase eta)
- PGSC0003DMG400041163
- LOC102604854 (shaggy-related protein kinase eta-like)
- LOC102603057 (cytosolic sulfotransferase 12-like)
- LOC102596110 (probable serine/threonine-protein kinase At5g41260)
- LOC102580672 (serine/threonine-protein phosphatase BSL3-like)
- LOC102604556 (cytochrome P450 90A1)
- LOC102586881 (cytochrome P450 734A1-like)
- PGSC0003DMG400046427

Phytohormone action > cytokinin (107):
- CKX3 (cytokinin oxidase/dehydrogenase)
- LOC102578736 (two-component response regulator ARR2-like)
- LOC102579012 (adenylate isopentenyltransferase 3, chloroplastic-like)
- LOC102579353 (two-component response regulator ARR17-like)
- LOC102579626 (zeatin O-glucosyltransferase-like)
- LOC102579805 (ABC transporter G family member 14)
- LOC102581470 (cytokinin riboside 5'-monophosphate phosphoribohydrolase LOG3-like)
- LOC102581540 (zeatin O-glucosyltransferase-like)
- LOC102583076 (cytokinin riboside 5'-monophosphate phosphoribohydrolase LOG7-like)
- LOC102583233 (two-component response regulator ARR17-like)
- LOC102583618 (zeatin O-glucosyltransferase-like)
- LOC102583768 (zeatin O-glucosyltransferase-like)
- LOC102584678 (cytokinin riboside 5'-monophosphate phosphoribohydrolase LOG1)
- LOC102584884 (histidine-containing phosphotransfer protein 4-like)
- LOC102586259 (ABC transporter G family member 21)
- LOC102586468 (two-component response regulator ARR1-like)
- LOC102587175 (zeatin O-glucosyltransferase-like)
- LOC102587505 (zeatin O-glucosyltransferase-like)
- LOC102587717 (two-component response regulator ORR24-like)
- LOC102588738 (two-component response regulator ORR9-like)
- LOC102589200 (pseudo histidine-containing phosphotransfer protein 2-like)
- LOC102590336 (two-component response regulator ORR10-like)
- LOC102590747 (histidine-containing phosphotransfer protein 1)
- LOC102591248 (putative transcription factor bHLH041)
- LOC102592408 (cytokinin riboside 5'-monophosphate phosphoribohydrolase LOG1-like)
- LOC102592693 (zeatin O-glucosyltransferase-like)
- LOC102592821 (cytokinin riboside 5'-monophosphate phosphoribohydrolase LOG3)
- LOC102593031 (zeatin O-glucosyltransferase-like)
- LOC102593308 (two-component response regulator ARR11)
- LOC102593364 (zeatin O-glucosyltransferase-like)
- LOC102595783 (cytokinin riboside 5'-monophosphate phosphoribohydrolase LOG8-like)
- LOC102595911 (zeatin O-glucosyltransferase-like)
- LOC102596771 (two-component response regulator ARR2)
- LOC102597227 (cytokinin riboside 5'-monophosphate phosphoribohydrolase LOG8)
- LOC102598455 (two-component response regulator ORR24-like)
- LOC102598510 (zeatin O-glucosyltransferase-like)
- LOC102598732 (zeatin O-glucosyltransferase-like)
- LOC102599418 (adenylate isopentenyltransferase 5, chloroplastic)
- LOC102599826 (two-component response regulator ORR9)
- LOC102600750 (ABC transporter G family member 14-like)
- LOC102601159 (reactive oxygen species modulator 1-like)
- LOC102601166 (two-component response regulator ORR9-like)
- LOC102602758 (two-component response regulator ARR5-like)
- LOC102603176 (zeatin O-glucosyltransferase-like)
- LOC102603297 (histidine-containing phosphotransfer protein 1-like)
- LOC102603756 (histidine kinase 4)
- LOC102605861 (cytokinin dehydrogenase 7-like)
- LOC102606335 (two-component response regulator ARR14)
- LOC107060850 (zeatin O-glucosyltransferase-like)
- LOC107060907 (zeatin O-glucosyltransferase-like)
- LOC107061087 (zeatin O-glucosyltransferase-like)
- LOC107061994 (zeatin O-glucosyltransferase-like)
- LOC107061995 (zeatin O-xylosyltransferase-like)
- LOC107061998 (zeatin O-glucosyltransferase-like)
- LOC107062006 (zeatin O-xylosyltransferase-like)
- LOC107063220 (zeatin O-glucosyltransferase-like)
- PGSC0003DMG400000277
- PGSC0003DMG400000432
- PGSC0003DMG400000638
- PGSC0003DMG400003754
- PGSC0003DMG400005960
- PGSC0003DMG400006008
- PGSC0003DMG400006145
- PGSC0003DMG400008139
- PGSC0003DMG400010282
- PGSC0003DMG400012693
- PGSC0003DMG400012708
- PGSC0003DMG400012718
- PGSC0003DMG400014563
- PGSC0003DMG400016773
- PGSC0003DMG400024578
- PGSC0003DMG400027259
- PGSC0003DMG400027291
- PGSC0003DMG400028154
- PGSC0003DMG400028593
- PGSC0003DMG400029497
- PGSC0003DMG400029825
- PGSC0003DMG400029845
- PGSC0003DMG400030265
- PGSC0003DMG400031420
- PGSC0003DMG400032511
- PGSC0003DMG400034307
- PGSC0003DMG400034593
- PGSC0003DMG400035116
- PGSC0003DMG400035370
- PGSC0003DMG400035440
- PGSC0003DMG400035835
- PGSC0003DMG400035908
- PGSC0003DMG400036280
- PGSC0003DMG400037106
- PGSC0003DMG400037840
- PGSC0003DMG400038422
- PGSC0003DMG400038521
- PGSC0003DMG400038901
- PGSC0003DMG400039453
- PGSC0003DMG400040479
- PGSC0003DMG400040894
- PGSC0003DMG400042932
- PGSC0003DMG400043341
- PGSC0003DMG400043646
- PGSC0003DMG400044260
- PGSC0003DMG400044956
- PGSC0003DMG400046095
- PGSC0003DMG400046681
- PGSC0003DMG400046752
- PGSC0003DMG401029843
- PGSC0003DMG402012694

Phytohormone action > ethylene (54):
- ACO2 (1-aminocyclopropane-1-carboxylate oxidase)
- ERS (ethylene receptor homolog)
- LOC102577542 (ACC oxidase)
- LOC102577574 (1-aminocyclopropane-1-carboxylate synthase 2)
- LOC102578788 (1-aminocyclopropane-1-carboxylate oxidase 5)
- LOC102582504 (1-aminocyclopropane-1-carboxylate oxidase 5-like)
- LOC102582710 (1-aminocyclopropane-1-carboxylate synthase-like)
- LOC102583042 (1-aminocyclopropane-1-carboxylate synthase-like)
- LOC102583502 (1-aminocyclopropane-1-carboxylate synthase 3)
- LOC102584028 (uncharacterized membrane protein At1g75140-like)
- LOC102584590 (1-aminocyclopropane-1-carboxylate synthase 3)
- LOC102584835 (1-aminocyclopropane-1-carboxylate oxidase-like)
- LOC102587369 (protein EIN4-like)
- LOC102587983 (protein ETHYLENE INSENSITIVE 3-like)
- LOC102588307 (1-aminocyclopropane-1-carboxylate synthase-like)
- LOC102588584 (ethylene receptor 1)
- LOC102588768 (protein ETHYLENE INSENSITIVE 3-like)
- LOC102590311 (ETHYLENE INSENSITIVE 3-like 3 protein)
- LOC102591852 (ETHYLENE INSENSITIVE 3-like 3 protein)
- LOC102591913 (ethylene receptor 2)
- LOC102592023 (1-aminocyclopropane-1-carboxylate oxidase 2)
- LOC102592083 (tetratricopeptide repeat protein 1)
- LOC102592538 (ethylene-overproduction protein 1-like)
- LOC102594025 (ethylene-insensitive protein 2)
- LOC102594268 (serine/threonine-protein kinase CTR1-like)
- LOC102595322 (ETHYLENE INSENSITIVE 3-like 1 protein)
- LOC102598150 (protein RTE1-HOMOLOG)
- LOC102598259 (EIN3-binding F-box protein 1-like)
- LOC102599101 (ethylene-overproduction protein 1)
- LOC102599190 (putative ETHYLENE INSENSITIVE 3-like 4 protein)
- LOC102599512 (ethylene receptor 2-like)
- LOC102600157 (ETO1-like protein 1)
- LOC102602052 (ethylene receptor 2)
- LOC102602170 (protein EIN4)
- LOC102604327 (EIN3-binding F-box protein 1-like)
- LOC102605047 (EIN3-binding F-box protein 1-like)
- LOC102605100 (1-aminocyclopropane-1-carboxylate synthase 7)
- LOC102606459 (1-aminocyclopropane-1-carboxylate synthase 3)
- PGSC0003DMG400003331
- PGSC0003DMG400005479
- PGSC0003DMG400005913
- PGSC0003DMG400005914
- PGSC0003DMG400016653
- PGSC0003DMG400016747
- PGSC0003DMG400017039
- PGSC0003DMG400018067
- PGSC0003DMG400021026
- PGSC0003DMG400023786
- PGSC0003DMG400029430
- PGSC0003DMG400029863
- PGSC0003DMG400029941
- PGSC0003DMG400039004
- PGSC0003DMG400044406
- STACS5 (1-aminocyclopropane-1-carboxylate synthase)

Phytohormone action > gibberellin (40):
GA2OX1, LOC102579350, LOC102580736, LOC102581792, LOC102582924, LOC102583793, LOC102584697, LOC102585516, LOC102585743, LOC102586814, LOC102587893, LOC102589181, LOC102589573, LOC102589828, LOC102590239, LOC102592482, LOC102596258, LOC102598207, LOC102600034, LOC102600357, LOC102601790, LOC102602881, LOC102603546, LOC102603753, LOC102604625,
LOC102604924, LOC102605134, LOC102606452, LOC107057906, LOC107059712, PGSC0003DMG400014071, PGSC0003DMG400016537, PGSC0003DMG400019210, PGSC0003DMG400020053, PGSC0003DMG400020243, PGSC0003DMG400024137, PGSC0003DMG400027645, PGSC0003DMG400028559, PGSC0003DMG400036003, PGSC0003DMG400040776

Phytohormone action > jasmonic acid (33):
LOC102577479, LOC102578750, LOC102580049, LOC102581161, LOC102583480, LOC102585085, LOC102585163, LOC102585498, LOC102586169, LOC102586848, LOC102586989, LOC102587406, LOC102589003, LOC102590366, LOC102591392, LOC102592910, LOC102596122, LOC102597312, LOC102597498, LOC102598113, LOC102599555, LOC102600861, LOC102602491, PGSC0003DMG400000200, PGSC0003DMG400007793,
PGSC0003DMG400010557, PGSC0003DMG400013074, PGSC0003DMG400013078, PGSC0003DMG400013079, PGSC0003DMG400025158, PGSC0003DMG400025997, PGSC0003DMG400026637, PGSC0003DMG401012679

Phytohormone action > salicylic acid (7):
- PGSC0003DMG401003112
- LOC102606101 (UDP-glycosyltransferase 74F2)
- LOC102582150 (protein DETOXIFICATION 46, chloroplastic)
- LOC102606365 (protein DETOXIFICATION 46, chloroplastic)
- LOC102601928 (regulatory protein NPR3-like)
- LOC102589572 (isochorismate synthase, chloroplastic-like)
- LOC102590218 (regulatory protein NPR3)

Phytohormone action > strigolactone (18):
LOC102582744, LOC102585124, LOC102587589, LOC102587965, LOC102588574, LOC102591514, LOC102593258, LOC102593919, LOC102593928, LOC102595423, LOC102598944, LOC102599854, LOC102601824, LOC102603146, LOC102606054, LOC102606448, PGSC0003DMG400002234, PGSC0003DMG400007856

Identifier: 11
Child terms with annotated genes: Phytohormone action > abscisic acid (62); Phytohormone action > signalling peptides (184); Phytohormone action > auxin (94); Phytohormone action > brassinosteroid (47); Phytohormone action > cytokinin (107); Phytohormone action > ethylene (54); Phytohormone action > gibberellin (40); Phytohormone action > jasmonic acid (33); Phytohormone action > salicylic acid (7); Phytohormone action > strigolactone (18)
